Carbohydrate-active enzymes of one genome, by CAZy family (locus or protein name [GenBank protein]).
Glycoside Hydrolases (GH) in 29 proteins; GlycosylTransferases (GT) in 46 proteins; Carbohydrate Esterases (CE) in 7 proteins; Carbohydrate-Binding Modules (CBM) in 3 proteins

GH1
  C5O27_20510 [AZZ83148.1]
GH3
  C5O27_06355 [AZZ80742.1]
GH13
  C5O27_12905 [AZZ81858.1]
  C5O27_12655 (TreY) [AZZ83718.1]
  C5O27_18215 [AZZ82753.1]
GH15
  C5O27_11665 [AZZ81650.1]
GH26
  C5O27_12875 [AZZ83726.1]
GH39
  C5O27_22285 [AZZ83435.1]
GH43
  C5O27_17685 [AZZ82657.1]
GH57
  C5O27_11185 [AZZ81565.1]
GH63
  C5O27_04885 [AZZ83546.1]
GH65
  C5O27_14215 (OtsB) [AZZ82076.1]
  C5O27_20355 [AZZ83120.1]
GH76
  C5O27_22000 [AZZ83389.1]
GH77
  C5O27_09830 (MalQ) [AZZ83662.1]
GH178
  C5O27_08565 [AZZ81108.1]
GH183
  C5O27_18030 [AZZ82720.1]
  C5O27_05670 [AZZ80626.1]
  C5O27_06430 [AZZ80754.1]
  C5O27_13280 [AZZ81921.1]
GHnc
  C5O27_01145 [AZZ79872.1]
  C5O27_00495 [AZZ79765.1]
  C5O27_20000 [AZZ83061.1]
  C5O27_10660 [AZZ81468.1]
  C5O27_18650 [AZZ82828.1]
  C5O27_21495 [AZZ83310.1]
GT1
  C5O27_00550 [AZZ83460.1]
  C5O27_13770 [AZZ82001.1]
GT2
  C5O27_02195 [AZZ80050.1]
  C5O27_09145 [AZZ81203.1]
  C5O27_03705 [AZZ80312.1]
  C5O27_02200 [AZZ80051.1]
  C5O27_05960 [AZZ80676.1]
  C5O27_03480 [AZZ80272.1]
  C5O27_08990 (MftF) [AZZ81181.1]
  C5O27_01240 [AZZ83476.1]
  C5O27_18690 [AZZ82836.1]
  C5O27_17640 [AZZ82649.1]
  C5O27_15185 [AZZ82248.1]
GT4
  C5O27_07230 [AZZ80881.1]
  C5O27_06295 [AZZ80734.1]
  C5O27_08555 [AZZ81106.1]
  C5O27_00465 (MshA) [AZZ83458.1]
  C5O27_22280 [AZZ83434.1]
  C5O27_22165 [AZZ83414.1]
  C5O27_14245 [AZZ82082.1]
  C5O27_10985 [AZZ83684.1]
  C5O27_15305 [AZZ82268.1]
  C5O27_11180 [AZZ81564.1]
  C5O27_12320 [AZZ81761.1]
GT20
  C5O27_01325 [AZZ83477.1]
GT28
  C5O27_12475 (MurG) [AZZ81787.1]
GT35
  C5O27_15055 [AZZ82225.1]
GT39
  C5O27_20390 [AZZ83126.1]
GT51
  C5O27_05205 [AZZ80554.1]
  C5O27_02575 [AZZ80118.1]
GT53
  C5O27_03615 [AZZ80295.1]
  C5O27_03620 [AZZ80296.1]
  C5O27_03640 [AZZ80300.1]
  C5O27_03645 [AZZ80301.1]
  C5O27_03625 [AZZ80297.1]
GT81
  C5O27_10965 [AZZ81525.1]
GT85
  C5O27_03565 [AZZ80287.1]
GT87
  C5O27_03020 [AZZ80192.1]
  C5O27_12365 (fragment) [AZZ81768.1]
  C5O27_15270 [AZZ82262.1]
  C5O27_14200 [AZZ82073.1]
GT89
  C5O27_03690 [AZZ80309.1]
GT119
  C5O27_12470 (FtsW) [AZZ81786.1]
  C5O27_04465 [AZZ80431.1]
GTnc
  C5O27_03715 [AZZ80314.1]
  C5O27_22260 [AZZ83430.1]
CE1
  C5O27_03680 [AZZ80307.1]
  C5O27_19835 [AZZ83036.1]
CE4
  C5O27_13390 (PuuE) [AZZ81939.1]
CE5
  C5O27_06875 [AZZ80824.1]
CE14
  C5O27_19695 (McA) [AZZ83012.1]
  C5O27_10885 (MshB) [AZZ81510.1]
CEnc
  C5O27_03685 [AZZ80308.1]
CBM48+GH13
  C5O27_18220 [AZZ82754.1]
  C5O27_12605 (TreZ) [AZZ81812.1]
  C5O27_12660 (GlgX) [AZZ81820.1]

Together, these records describe Gordonia alkanivorans YC-RL2.